Organism: Vaccinium macrocarpon
Source: MapMan bin assignment (PLAZA 5.0)

Genes assigned to this bin (57):
vmacro15078, vmacro08471, vmacro05146, vmacro10102, vmacro02811, vmacro00022, vmacro10353, vmacro10554, vmacro08111, vmacro14833, vmacro15137, vmacro15076, vmacro13198, vmacro15077, vmacro16073, vmacro23163, vmacro19038, vmacro01378, vmacro23345, vmacro15075, vmacro01124, vmacro13815, vmacro23246, vmacro08472, vmacro06133,
vmacro23162, vmacro18987, vmacro21551, vmacro09923, vmacro14834, vmacro22739, vmacro00023, vmacro09524, vmacro22843, vmacro19185, vmacro11229, vmacro09921, vmacro23504, vmacro18169, vmacro08107, vmacro01008, vmacro02657, vmacro02658, vmacro16903, vmacro02868, vmacro09922, vmacro12155, vmacro12870, vmacro11167, vmacro23239,
vmacro16756, vmacro15432, vmacro23217, vmacro11449, vmacro02659, vmacro00021, vmacro06838

MapMan bin: RNA biosynthesis > transcriptional regulation > AP2/ERF  transcription factor superfamily > transcription factor (ERF)
Identifier: 15.5.7.1
Parent bin: RNA biosynthesis > transcriptional regulation > AP2/ERF  transcription factor superfamily
